Leishmaniasis - Sorex araneus (European shrew)
KEGG pathway sara05140
Organism: Sorex araneus (European shrew) (Eukaryotes > Animals > Mammals > Eulipotyphla)
The steps and any description are KEGG's general ones. This genome's genes are matched to them by orthology.
Class: Human Diseases > Infectious disease: parasitic

## Interactions and regulation (reference wiring, genes placed by orthology)
* Key: -> activation, -| inhibition, => induced expression, =| repressed expression, --- binding, -+- dissociation, ..> indirect effect, -/- lost interaction, ... state change.
* TLR4/TLR2 -> NOS2 (indirect effect)
* NOS2 -> Nitric oxide
* IRAK1/IRAK4 -> TRAF6
* TRAF6 -> the complex of TAB1/TAB2 + MAP3K7
* the complex of TAB1/TAB2 + MAP3K7 -> NFKBIB/NFKBIA (phosphorylation, indirect effect)
* NFKBIB/NFKBIA -+- NFKB1/RELA
* NFKB1/RELA => IL1A; IL1B; IL12A/IL12B; TNF
* IL4 -| NOS2 (indirect effect)
* IL10 -| NOS2 (indirect effect)
* C3/101550987 [C3] --- ITGAM/ITGB2
* ITGAM/ITGB2 -> PTGS2 (indirect effect)
* PTGS2 -> Prostaglandin E2
* TGFB1/TGFB2/TGFB3 -| NOS2 (indirect effect)
* 101546778 [IGH]/101553484 [IGH]/101557492 [IGH] --- FCGR3A
* FCGR3A -> MAPK14 group (MAPK14, MAPK13, MAPK12, MAPK11); PTGS2 (indirect effect)
* MAPK14 group => NOS2; IL12A/IL12B
* EEF1A2/EEF1A1/101555181 [EEF1A] -> PTPN6
* PTPN6 -| MAPK1/MAPK3/101541587 [ERK]; JAK1/JAK2 (dephosphorylation)
* MAPK1/MAPK3/101541587 [ERK] -> ELK1 (phosphorylation)
* ELK1 => FOS
* JAK1/JAK2 -> STAT1 (phosphorylation)
* STAT1 => NOS2; IL12A/IL12B; 101537059 [MHC2] group (101537059 [MHC2], 101537584 [MHC2], 101537862 [MHC2], 101538134 [MHC2], 101538664 [MHC2], 101538932 [MHC2], 101539188 [MHC2], 101539716 [MHC2], 101540504 [MHC2], 101540766 [MHC2], 101544551 [MHC2], 101544821 [MHC2], 101557827 [MHC2], 101558101 [MHC2], 101558910 [MHC2], 101559440 [MHC2])
* N-Acylsphingosine -| PRKCB
* N-Acylsphingosine -| MAPK1/MAPK3/101541587 [ERK] (indirect effect)
* PRKCB -> the complex of NCF2 + NCF4 + NCF1
* PRKCB -> MAPK1/MAPK3/101541587 [ERK] (phosphorylation)
* the complex of NCF2 + NCF4 + NCF1 -+- the complex of CYBB + 101540075 [CYBA]
* IFNG --- the complex of IFNGR1 + IFNGR2
* the complex of IFNGR1 + IFNGR2 --- JAK1/JAK2
* the complex of IFNGR1 + IFNGR2 => MARCKSL1 (indirect effect)

## Genes
* NFKB1 (101549580): nuclear factor NF-kappa-B p105 subunit [K02580]
* NFKBIB (101550362): NF-kappa-B inhibitor beta [K02581]
* TNF (101558664): tumor necrosis factor [K03156]
* TRAF6 (101543216): TNF receptor-associated factor 6 [K03175; EC 2.3.2.27]
* EEF1A2 (101542006): elongation factor 1-alpha 2 isoform X1 [K03231]
* EEF1A1 (101547942): elongation factor 1-alpha 1 [K03231]
* 101555181: elongation factor 1-alpha [K03231]
* C3 (101550718): complement C3 [K03990]
* 101550987: complement C3-like [K03990]
* 101541587: mitogen-activated protein kinase 1-like [K04371; EC 2.7.11.24]
* MAPK1 (101545848): mitogen-activated protein kinase 1 isoform X1 [K04371; EC 2.7.11.24]
* MAPK3 (101559341): mitogen-activated protein kinase 3 isoform X1 [K04371; EC 2.7.11.24]
* ELK1 (101555656): ETS domain-containing protein Elk-1 [K04375]
* FOS (101545059): proto-oncogene c-Fos isoform X1 [K04379]
* IL1A (101548664): interleukin-1 alpha [K04383]
* TAB1 (101547502): TGF-beta-activated kinase 1 and MAP3K7-binding protein 1 [K04403]
* TAB2 (101539336): TGF-beta-activated kinase 1 and MAP3K7-binding protein 2 [K04404]
* MAP3K7 (101546102): mitogen-activated protein kinase kinase kinase 7 isoform X1 [K04427; EC 2.7.11.25]
* MAPK14 (101536977): mitogen-activated protein kinase 14 isoform X1 [K04441; EC 2.7.11.24]
* MAPK13 (101537598): mitogen-activated protein kinase 13 [K04441; EC 2.7.11.24]
* MAPK12 (101545321): mitogen-activated protein kinase 12 [K04441; EC 2.7.11.24]
* MAPK11 (101554044): mitogen-activated protein kinase 11 [K04441; EC 2.7.11.24]
* JAK2 (101550196): tyrosine-protein kinase JAK2 [K04447; EC 2.7.10.2]
* IL1B (101550075): interleukin-1 beta [K04519]
* IFNG (101540972): interferon gamma [K04687]
* IRAK1 (101539504): LOW QUALITY PROTEIN: interleukin-1 receptor-associated kinase 1 [K04730; EC 2.7.11.1]
* IRAK4 (101547526): interleukin-1 receptor-associated kinase 4 [K04733; EC 2.7.11.1]
* NFKBIA (101556810): NF-kappa-B inhibitor alpha [K04734]
* RELA (101543163): transcription factor p65 [K04735]
* IFNGR1 (101546718): interferon gamma receptor 1 [K05132]
* IFNGR2 (101558386): interferon gamma receptor 2 [K05133]
* IL12A (101539403): interleukin-12 subunit alpha [K05406]
* IL12B (101542768): interleukin-12 subunit beta [K05425]
* IL4 (101539338): interleukin-4 [K05430]
* IL10 (101541610): interleukin-10 [K05443]
* PTPN6 (101546555): tyrosine-protein phosphatase non-receptor type 6 [K05697; EC 3.1.3.48]
* ITGB1 (101540720): integrin beta-1 [K05719]
* ITGAM (101550876): integrin alpha-M [K06461]
* FCGR3A (101553968): low affinity immunoglobulin gamma Fc region receptor III-like [K06463]
* ITGB2 (101539217): integrin beta-2 [K06464]
* ITGA4 (101550644): integrin alpha-4 [K06483]
* 101537059: HLA class II histocompatibility antigen, DQ beta 1 chain-like [K06752]
* 101537584: LOW QUALITY PROTEIN: HLA class II histocompatibility antigen, DQ beta 1 chain-like [K06752]
* 101537862: LOW QUALITY PROTEIN: HLA class II histocompatibility antigen, DQ beta 1 chain-like [K06752]
* 101538134: HLA class II histocompatibility antigen, DQ beta 2 chain-like [K06752]
* 101538664: SLA class II histocompatibility antigen, DQ haplotype C beta chain-like [K06752]
* 101538932: LOW QUALITY PROTEIN: rano class II histocompatibility antigen, A beta chain-like [K06752]
* 101539188: HLA class II histocompatibility antigen, DQ beta 1 chain-like [K06752]
* 101539716: LOW QUALITY PROTEIN: HLA class II histocompatibility antigen, DQ beta 1 chain-like [K06752]
* 101540504: DLA class II histocompatibility antigen, DR-1 beta chain-like [K06752]
* 101540766: HLA class II histocompatibility antigen, DR alpha chain [K06752]
* 101544551: SLA class II histocompatibility antigen, DQ haplotype D alpha chain-like isoform X1 [K06752]
* 101544821: SLA class II histocompatibility antigen, DQ haplotype D alpha chain-like isoform X1 [K06752]
* 101557827: HLA class II histocompatibility antigen, DM alpha chain [K06752]
* 101558101: HLA class II histocompatibility antigen, DM beta chain [K06752]
* 101558910: HLA class II histocompatibility antigen, DQ beta 1 chain-like [K06752]
* 101559440: HLA class II histocompatibility antigen, DQ beta 2 chain-like [K06752]
* 101546778: LOW QUALITY PROTEIN: putative V-set and immunoglobulin domain-containing-like protein IGHV4OR15-8 [K06856]
* 101553484: LOW QUALITY PROTEIN: uncharacterized protein LOC101553484 [K06856]
* 101557492: uncharacterized protein LOC101557492 [K06856]
* 101540075: cytochrome b-245 light chain [K08009]
* NCF2 (101547168): neutrophil cytosol factor 2 [K08010]
* NCF1 (101546517): neutrophil cytosol factor 1 [K08011]
* NCF4 (101554314): neutrophil cytosol factor 4 [K08012]
* TLR2 (101542483): toll-like receptor 2 [K10159]
* TLR4 (101548691): toll-like receptor 4 [K10160]
* JAK1 (101556525): tyrosine-protein kinase JAK1 [K11217; EC 2.7.10.2]
* STAT1 (101554357): signal transducer and activator of transcription 1-alpha/beta [K11220]
* PTGS2 (101543763): prostaglandin G/H synthase 2 [K11987; EC 1.14.99.1]
* NOS2 (101548820): nitric oxide synthase, inducible [K13241; EC 1.14.13.39]
* TGFB1 (101551346): transforming growth factor beta-1 [K13375]
* TGFB2 (101549205): transforming growth factor beta-2 isoform X1 [K13376]
* TGFB3 (101546290): transforming growth factor beta-3 [K13377]
* MARCKSL1 (101542732): MARCKS-related protein [K13536]
* PRKCB (101547658): protein kinase C beta type isoform X2 [K19662; EC 2.7.11.13]
* CYBB (101542682): cytochrome b-245 heavy chain isoform X1 [K21421; EC 1.-.-.-]
